MapMan bin: Nutrient uptake > metal homeostasis > copper > regulation > copper homeostasis regulator (SPL7)
Species: Solanum lycopersicum
Database: MapMan bin assignment (PLAZA 5.0)
Identifier: 25.4.3.1.1
Parent bin: Nutrient uptake > metal homeostasis > copper > regulation

Genes assigned to this bin (1):
- LOC101246959 (squamosa promoter-binding-like protein 7)
